NFE2L2 regulating anti-oxidant/detoxification enzymes

Organism: Gallus gallus
Source: Reactome R-GGA-9818027

Inferred computationally, by protein orthology, from the curated human pathway; names of forms and residue numbers follow that pathway's proteins.

PMID: 28899199, 31549397

Parent pathway: Nuclear events mediated by NFE2L2

Steps (the source gives no order; links and order are inferred where one step's product is used by another):

(1) PRDX1 overoxidizes
Equation: PRDX1 dimer + 2 H2O2 => HOOS-C52-PRDX1 dimer + H2O
Takes place in: cytosol
Catalyst: PRDX1 dimer, peroxidase activity (active unit: PRDX1) (EC 1.11.1.7)
Where:
  PRDX1 dimer = complex of 2 PRDX1
  HOOS-C52-PRDX1 dimer = complex of HOOS-C52-PRDX1, PRDX1
  HOOS-C52-PRDX1: with L-cysteine sulfinic acid at 52
PMID: 12714747, 15105503, 12161445
Follows, from another pathway: PRDX1,2,5 catalyze TXN reduced + H2O2 => TXN oxidized + 2H2O (in TP53 Regulates Metabolic Genes); Regeneration of active (reduced) Thioredoxin (in TP53 Regulates Metabolic Genes)
Next: step 2
Leads on, in another pathway, to: Sestrins bind overoxidized PRDX1 (in TP53 Regulates Metabolic Genes)

(2) SRXN1 reduces hyperoxidized PRDX1 dimer
Equation: ATP + HOOS-C52-PRDX1 dimer => ADP + PRDX1 dimer + H+ + PPi
Takes place in: cytosol
Catalyst: SRXN1 [endoplasmic reticulum membrane], sulfiredoxin activity (active unit: SRXN1) (EC 1.8.98.2)
PMID: 15448164, 15590625
Next: step 1

Members (2): PRDX1, SRXN1